Organism: Hahella chejuensis KCTC 2396, genome GCF_000012985.1 (Gammaproteobacteria); 9 of 12 orthologous groups of one pathway present.

- AtpA, FoF1-type ATP synthase, alpha subunit (COG0056; EC 7.1.2.2): HCH_RS04155 (WP_041598414.1, 501 aa), HCH_RS31910 (WP_011400735.1, 514 aa)
- AtpD, FoF1-type ATP synthase, beta subunit (COG0055; EC 7.1.2.2): HCH_RS04185 (WP_011394888.1, 459 aa), HCH_RS31900 (WP_011400733.1, 459 aa)
- AtpG, FoF1-type ATP synthase, gamma subunit (COG0224; EC 7.1.2.2): HCH_RS31905 (WP_011400734.1, 287 aa), HCH_RS32115 (WP_011394881.1, 267 aa)
- AtpH, FoF1-type ATP synthase, delta subunit (COG0712; EC 7.1.2.2): HCH_RS31915 (WP_011400736.1, 178 aa)
- AtpC, FoF1-type ATP synthase, epsilon subunit (COG0355; EC 7.1.2.2): HCH_RS04180 (WP_011394887.1, 127 aa), HCH_RS31895 (WP_011400732.1, 141 aa)
- AtpB, FoF1-type ATP synthase, membrane subunit a (COG0356; EC 7.1.2.2): HCH_RS04170 (WP_011394885.1, 234 aa), HCH_RS31930 (WP_011400739.1, 276 aa)
- AtpF, FoF1-type ATP synthase, membrane subunit b or b' (COG0711; EC 7.1.2.2): HCH_RS04160 (WP_011394883.1, 242 aa), HCH_RS31920 (WP_011400737.1, 156 aa)
- AtpE, FoF1-type ATP synthase, membrane subunit c/Archaeal/vacuolar-type H+-ATPase, subunit K (COG0636; EC 7.1.2.2): HCH_RS04165 (WP_011394884.1, 90 aa), HCH_RS31925 (WP_011400738.1, 84 aa)
- AtpI, FoF1-type ATP synthase accessory protein AtpI (COG3312; EC 7.1.2.2): HCH_RS31935 (WP_011400740.1, 131 aa)
Not found in this genome: AtpZ (COG5336), Atp1 (COG5756), AtpR (COG5757)

Pathway or system: FoF1-type ATP synthase.
